Pathway: Riboflavin metabolism - Pelecanus crispus (Dalmatian pelican)
KEGG pathway pcri00740
Organism: Pelecanus crispus (Dalmatian pelican) (Eukaryotes > Animals > Birds > other Neoaves)
Derived from the reference map by orthology, which does not show that the pathway is active here.
Class: Metabolism > Metabolism of cofactors and vitamins

Reactions
- Riboflavin => FMN. ATP + Riboflavin <=> ADP + FMN (R00549, EC 2.7.1.26). Catalysed by riboflavin kinase: 104023988, RFK (104031057).
- FMN => FAD. ATP + FMN <=> Diphosphate + FAD (R00161, EC 2.7.7.2). Catalysed by FAD synthetase: FLAD1 (104028545).
- FMN => Riboflavin. FMN + H2O <=> Riboflavin + Orthophosphate (R00548, EC 3.1.3.2). Catalysed by low molecular weight phosphotyrosine protein phosphatase: ACP1 (104033761), 104036421; lysosomal acid phosphatase: ACP2 (104025548).
- FAD => FMN. FAD + H2O <=> AMP + FMN (R00160, EC 3.6.1.9). Catalysed by ectonucleotide pyrophosphatase/phosphodiesterase family member 1/3: ENPP1 (104029401), ENPP3 (104034897).
